Dimethylallyl diphosphate biosynthesis in Pan troglodytes

Class: Isoprenoid biosynthesis. Proteins placed by automatic annotation (unreviewed entries).

Sub-pathway: dimethylallyl diphosphate from isopentenyl diphosphate
Step 1 of 1: isopentenyl-diphosphate Delta-isomerase (EC 5.3.3.2). Genes: IDI1 (H2Q1J2)
  isopentenyl diphosphate = dimethylallyl diphosphate [RHEA:23284]
